One subsystem of EMBL GEMs Arsenicibacter rosenii SM 1, a genome-scale metabolic model of Arsenicibacter rosenii SM 1: 12 reactions and 15 genes.
The model file names no subsystems; reactions are grouped by the subsystem or pathway that their identifiers have in BiGG, VMH, KEGG or MetaCyc, so a group may be only a fragment of its pathway.

reaction | equation | compartment | EC | gene rule | PMID
Oxoglutarate dehydrogenase (dihydrolipoamide S-succinyltransferase) | CoA + S Succinyldihydrolipoamide -> Succinyl-CoA + Dihydrolipoamide | cytosol | 2.3.1.61 | WP_071505046.1 or WP_071505198.1 | -
Succinyl-CoA synthetase (ADP-forming) | ATP + CoA + Succinate <-> ADP + Phosphate + Succinyl-CoA | cytosol | 6.2.1.5 | WP_071501624.1 and WP_071503331.1 | -
Fumarase | Fumarate + H2O <-> L-Malate | cytosol | 4.2.1.2 | WP_071503070.1 | -
Malate dehydrogenase | L-Malate + NAD+ <-> H+ + NADH + Oxaloacetate | cytosol | 1.1.1.37 | WP_071501747.1 or WP_071504397.1 | -
Citrate synthase | Acetyl-CoA + H2O + Oxaloacetate -> Citrate + CoA + H+ | cytosol | 2.3.3.3 | WP_071503833.1 | -
Aconitase | Citrate <-> Isocitrate | cytosol | 4.2.1.3 | WP_071501511.1 | -
Isocitrate dehydrogenase (NADP) | Isocitrate + NADP+ <-> 2-Oxoglutarate + CO2 + NADPH | cytosol | 1.1.1.42 | WP_071505254.1 | -
2-Oxogluterate dehydrogenase | 2-Oxoglutarate + CoA + NAD+ -> CO2 + NADH + Succinyl-CoA | cytosol | 2.3.1.61 | WP_071504424.1 and WP_071505165.1 and WP_071505198.1 | -
2 oxoglutarate decarboxylase | 2-Oxoglutarate + H+ -> CO2 + Succinic semialdehyde | cytosol | 4.1.1.71 | WP_071501440.1 or WP_071505165.1 | -
Malate dehydrogenase (ubiquinone 8 as acceptor) | L-Malate + Ubiquinone-8 -> Oxaloacetate + Ubiquinol-8 | cytosol | - | WP_071501439.1 | -
Malate dehydrogenase (menaquinone 8 as acceptor) | L-Malate + Menaquinone 8 -> Menaquinol 8 + Oxaloacetate | cytosol | - | WP_071501439.1 | -
Succinate dehydrogenase | FADH2 + Fumarate -> FAD + Succinate | cytosol | 1.3.5.1 | WP_071501636.1 | -

Subsystem: Citric Acid Cycle